Pathway: Riboflavin metabolism - Etheostoma spectabile (orangethroat darter)
KEGG pathway esp00740
Organism: Etheostoma spectabile (orangethroat darter) (Eukaryotes > Animals > Fishes > other Teleostei)
The steps and any description are KEGG's general ones. This genome's genes are matched to them by orthology.
Class: Metabolism > Metabolism of cofactors and vitamins

[Reactions]
  Riboflavin => FMN. ATP + Riboflavin <=> ADP + FMN (R00549, EC 2.7.1.26). Catalysed by riboflavin kinase: rfk (116689712).
  FMN => FAD. ATP + FMN <=> Diphosphate + FAD (R00161, EC 2.7.7.2). Catalysed by FAD synthetase: flad1 (116691704).
  FMN => Riboflavin. FMN + H2O <=> Riboflavin + Orthophosphate (R00548, EC 3.1.3.2). Catalysed by tartrate-resistant acid phosphatase type 5: acp5a (116696566); low molecular weight phosphotyrosine protein phosphatase: acp1 (116706389); lysosomal acid phosphatase: acp2 (116673831), 116703754.
  Riboflavin => Reduced riboflavin. Reduced riboflavin + NADP+ <=> Riboflavin + NADPH + H+ (R05707, EC 1.5.1.30). Catalysed by biliverdin reductase / flavin reductase: blvrb (116687001).
  FAD => FMN. FAD + H2O <=> AMP + FMN (R00160, EC 3.6.1.9). Catalysed by ectonucleotide pyrophosphatase/phosphodiesterase family member 1/3: 116691915, enpp1 (116706353).
  FAD => FADH2. FAD + NADPH + H+ <=> FADH2 + NADP+ (R09520, EC 1.5.1.30). Catalysed by biliverdin reductase / flavin reductase: blvrb.
